Pathway: Glutathione metabolism - Theileria orientalis
KEGG pathway tot00480
Organism: Theileria orientalis (Eukaryotes > Protists > Alveolates > Apicomplexans)
The steps and any description are KEGG's general ones. This genome's genes are matched to them by orthology.
Class: Metabolism > Metabolism of other amino acids

[Glutathione biosynthesis, glutamate => glutathione (module M00118, partly present)]
(1) L-Glutamate => gamma-L-Glutamyl-L-cysteine. ATP + L-Glutamate + L-Cysteine <=> ADP + Orthophosphate + gamma-L-Glutamyl-L-cysteine (R00894, EC 6.3.2.2). Catalysed by glutamate---cysteine ligase catalytic subunit: TOT_030000778, TOT_030000779.
(2) gamma-L-Glutamyl-L-cysteine => Glutathione. ATP + gamma-L-Glutamyl-L-cysteine + Glycine <=> ADP + Orthophosphate + Glutathione (R00497, EC 6.3.2.3). Catalysed by glutathione synthase: TOT_010000245, TOT_010001228.

[Further reactions]
Cys-Gly => Glycine + L-Cysteine. Cys-Gly + H2O <=> L-Cysteine + Glycine (R00899, EC 3.4.11.1, 3.4.11.2). Catalysed by leucyl aminopeptidase: TOT_040000365; aminopeptidase N: TOT_010000356.
R-S-Cysteinylglycine => S-Substituted L-cysteine + Glycine. R-S-Cysteinylglycine + H2O <=> S-Substituted L-cysteine + Glycine (R04951, EC 3.4.11.1, 3.4.11.2). Catalysed by leucyl aminopeptidase: TOT_040000365; aminopeptidase N: TOT_010000356.
Tryparedoxin => Tryparedoxin disulfide. 2'-Deoxyribonucleoside diphosphate + Tryparedoxin disulfide + H2O <=> Ribonucleoside diphosphate + Tryparedoxin (R08363, EC 1.17.4.1). Catalysed by ribonucleoside-diphosphate reductase subunit M1: TOT_030000324; ribonucleoside-diphosphate reductase subunit M2: TOT_010000684, TOT_010001136.
Trypanothione => Trypanothione disulfide. 2'-Deoxyribonucleoside diphosphate + Trypanothione disulfide + H2O <=> Ribonucleoside diphosphate + Trypanothione (R08364, EC 1.17.4.1). Catalysed by ribonucleoside-diphosphate reductase subunit M1: TOT_030000324; ribonucleoside-diphosphate reductase subunit M2: TOT_010000684, TOT_010001136.
NADP+ => NADPH. Isocitrate + NADP+ <=> 2-Oxoglutarate + CO2 + NADPH + H+ (R00267, EC 1.1.1.42). Catalysed by isocitrate dehydrogenase: TOT_040000942.
NADP+ => NADPH. 6-Phospho-D-gluconate + NADP+ <=> D-Ribulose 5-phosphate + CO2 + NADPH + H+ (R01528, EC 1.1.1.44). Catalysed by 6-phosphogluconate dehydrogenase: TOT_010000180.
NADP+ => NADPH. beta-D-Glucose 6-phosphate + NADP+ <=> D-Glucono-1,5-lactone 6-phosphate + NADPH + H+ (R02736, EC 1.1.1.363, 1.1.1.49). Catalysed by glucose-6-phosphate 1-dehydrogenase: TOT_030000349.
